Organism: Gossypium tomentosum. Proteins placed by automatic annotation (unreviewed entries).

Sub-pathway: CDP-diacylglycerol from sn-glycerol 3-phosphate
Step 1 of 3: glycerol-3-phosphate 1-O-acyltransferase (EC 2.3.1.15). Genes: ES332_D11G033300v1 (A0A5D2IHF6), ES332_D08G196600v1 (A0A5D2JX15), ES332_D03G213300v1 (A0A5D2LQU2), ES332_A11G035400v1 (A0A5D2N4X5), ES332_A08G180900v1 (A0A5D2PGC1), ES332_A03G003100v1 (A0A5D2R0D1)
  sn-glycerol 3-phosphate + an acyl-CoA = a 1-acyl-sn-glycero-3-phosphate + CoA [RHEA:15325]
Step 2 of 3: 1-acylglycerol-3-phosphate O-acyltransferase (EC 2.3.1.51). Genes: ES332_D13G053500v1 (A0A5D2HT41), ES332_D09G148500v1 (A0A5D2JI77), ES332_D08G019400v1 (A0A5D2JPK8), ES332_D06G014400v1 (A0A5D2KCZ3), ES332_D01G241500v1 (A0A5D2MD53), ES332_A13G054200v1 (A0A5D2MGL8), ES332_A09G148400v1 (A0A5D2P7A7), ES332_A08G018600v1 (A0A5D2P9P0), ES332_A06G013400v1 (A0A5D2PY99), ES332_A01G159400v1 (A0A5D2RS45), ES332_A01G232700v1 (A0A5D2RVG6)
  a 1-acyl-sn-glycero-3-phosphate + an acyl-CoA = a 1,2-diacyl-sn-glycero-3-phosphate + CoA [RHEA:19709]
Step 3 of 3: phosphatidate cytidylyltransferase (EC 2.7.7.41). Genes: ES332_D10G010800v1 (A0A5D2IZT2), ES332_D08G032800v1 (A0A5D2JQD4), ES332_D07G173700v1 (A0A5D2KAY8), ES332_D06G268400v1 (A0A5D2KPC3), ES332_D05G192600v1 (A0A5D2KWJ8), ES332_D01G093300v1 (A0A5D2M6Z5), ES332_A10G010100v1 (A0A5D2NJM5), ES332_A08G031500v1 (A0A5D2P9Z2), ES332_A07G170700v1 (A0A5D2PWD2), ES332_A06G245200v1 (A0A5D2Q7U8), ES332_A05G189100v1 (A0A5D2QJW3), ES332_A01G100500v1 (A0A5D2RNQ9)
  a 1,2-diacyl-sn-glycero-3-phosphate + CTP + H(+) = a CDP-1,2-diacyl-sn-glycerol + diphosphate [RHEA:16229]

Not placed at a step:
Other members. Genes: ES332_D11G055600v1 (A0A5D2IIE4), ES332_A11G056500v1 (A0A5D2N5R6)

Pathway: CDP-diacylglycerol biosynthesis (phospholipid metabolism) in Gossypium tomentosum.
